Path2Models BMID000000140910: Flavonoid biosynthesis
Organism: Physcomitrella patens subsp. patens
11 reactions and 7 genes.
The model assigns no subsystems; reactions are grouped by the KEGG pathway of their KEGG reaction, so a group may be only a fragment of its pathway. Arrows are two-way because the pipeline did not curate directions.

1. S-Adenosyl-L-methionine:caffeoyl-CoA 3-O-methyltransferase (MNXR7659_i), EC 2.1.1.104
   H(+) + S-adenosyl-L-homocysteine + feruloyl-CoA ⇌ S-adenosyl-L-methionine + caffeoyl-CoA  (intracellular)
   Genes: PHYPADRAFT_116394
   KEGG R01942

2. Caffeoyl-CoA:quinate O-(3,4-dihydroxycinnamoyl)transferase (MNXR13693_i), EC 2.3.1.133, 2.3.1.99, 3.1.2.-
   CoA + chlorogenate ⇌ caffeoyl-CoA + (-)-quinate  (intracellular)
   Genes: PHYPADRAFT_105011
   KEGG R01945

3. 5-O-caffeoylshikimic acid:shikimate hydroxycinnamoyltransferase (MNXR17292_i), EC 2.3.1.133, 3.1.2.-
   CoA + caffeoylshikimate ⇌ caffeoyl-CoA + shikimate  (intracellular)
   Genes: PHYPADRAFT_105011
   KEGG R07433

4. malonyl-CoA:caffeoyl-CoA malonyltransferase (cyclizing) (MNXR17734_i), EC 2.3.1.74
   3 H(+) + 3 malonyl-CoA(5-) + caffeoyl-CoA ⇌ 4 CoA + 3 CO(2) + 2',3,4,4',6'-pentahydroxychalcone  (intracellular)
   Genes: PHYPADRAFT_100508 or PHYPADRAFT_104998 or PHYPADRAFT_201011
   KEGG R07988

5. malonyl-CoA:cinnamoyl-CoA malonyltransferase (cyclizing) (MNXR17733_i), EC 2.3.1.74
   3 H(+) + 3 malonyl-CoA(5-) + (E)-cinnamoyl-CoA(4-) ⇌ 4 CoA + 3 CO(2) + pinocembrin chalcone  (intracellular)
   Genes: PHYPADRAFT_100508 or PHYPADRAFT_104998 or PHYPADRAFT_201011
   KEGG R07987

6. Malonyl-CoA:4-Coumaroyl-CoA malonyltransferase(cyclizing) (MNXR7823_i), EC 2.3.1.74
   3 H(+) + 4-coumaroyl-CoA + 3 malonyl-CoA(5-) ⇌ 4 CoA + 2',4,4',6'-tetrahydroxychalcone + 3 CO(2)  (intracellular)
   Genes: PHYPADRAFT_100508 or PHYPADRAFT_104998 or PHYPADRAFT_201011
   KEGG R01613

7. malonyl-CoA:feruloyl-CoA malonyltransferase (cyclizing) (MNXR17735_i), EC 2.3.1.74
   3 H(+) + 3 malonyl-CoA(5-) + feruloyl-CoA ⇌ 4 CoA + 3 CO(2) + Homoeriodictyol chalcone  (intracellular)
   Genes: PHYPADRAFT_100508 or PHYPADRAFT_104998 or PHYPADRAFT_201011
   KEGG R07989

8. malonyl-CoA:4-coumaroyl-CoA malonyltransferase (cyclizing, reducing) (MNXR8621_i), EC 2.3.1.170
   4 H(+) + 4-coumaroyl-CoA + 3 malonyl-CoA(5-) + NADPH ⇌ 4 CoA + 3 CO(2) + isoliquiritigenin + H2O + NADP(+)  (intracellular)
   Genes: PHYPADRAFT_100508 or PHYPADRAFT_104998 or PHYPADRAFT_201011
   KEGG R06568

9. trans-cinnamate,NADPH:oxygen oxidoreductase (4-hydroxylating) (MNXR18415_i), EC 1.14.13.11
   H2O + 4-coumaroyl-CoA + NADP(+) ⇌ H(+) + dioxygen + NADPH + (E)-cinnamoyl-CoA(4-)  (intracellular)
   Genes: PHYPADRAFT_140533 or PHYPADRAFT_149501
   KEGG R08815

10. 4-Coumaroyl-CoA:shikimate O-(hydroxycinnamoyl)transferase (MNXR7765_i), EC 2.3.1.133
   CoA + 4-coumaroylshikimate ⇌ 4-coumaroyl-CoA + shikimate  (intracellular)
   Genes: PHYPADRAFT_105011
   KEGG R02416

11. p-coumaroyl-CoA:quinate hydroxycinnamoyltransferase (MNXR17291_i), EC 2.3.1.133
   CoA + trans-5-O-(4-coumaroyl)-D-quinate ⇌ 4-coumaroyl-CoA + (-)-quinate  (intracellular)
   Genes: PHYPADRAFT_105011
   KEGG R07432

Genes: PHYPADRAFT_116394, PHYPADRAFT_105011, PHYPADRAFT_140533, PHYPADRAFT_149501, PHYPADRAFT_100508, PHYPADRAFT_104998, PHYPADRAFT_201011